AMP biosynthesis via de novo pathway in Szabonella alba

Class: Purine metabolism. Proteins placed by automatic annotation (unreviewed entries).

Sub-pathway: AMP from IMP
Step 1 of 2: adenylosuccinate synthase (EC 6.3.4.4). Genes: purA (JL811_02020, A0A8K0VB91)
  IMP + L-aspartate + GTP = N(6)-(1,2-dicarboxyethyl)-AMP + GDP + phosphate + 2 H(+) [RHEA:15753]
Step 2 of 2: adenylosuccinate lyase (EC 4.3.2.2). Genes: JL811_10635 (A0A8K0V983)
  (2S)-2-[5-amino-1-(5-phospho-beta-D-ribosyl)imidazole-4-carboxamido]succinate = 5-amino-1-(5-phospho-beta-D-ribosyl)imidazole-4-carboxamide + fumarate [RHEA:23920]
  N(6)-(1,2-dicarboxyethyl)-AMP = fumarate + AMP [RHEA:16853]
